Acetyl-CoA biosynthesis in Friedmanniomyces simplex

Class: Metabolic intermediate biosynthesis. Proteins placed by automatic annotation (unreviewed entries).

Sub-pathway: acetyl-CoA from acetate
Step 1 of 2: acetate kinase (EC 2.7.2.1). Genes: B0A55_05809 (A0A4V6WL79)
  acetate + ATP = acetyl phosphate + ADP [RHEA:11352]
